One subsystem of EMBL GEMs Smaragdicoccus niigatensis DSM 44881 NBRC 103563, a genome-scale metabolic model of Smaragdicoccus niigatensis DSM 44881 NBRC 103563: 4 reactions and 9 genes.
The model file names no subsystems; reactions are grouped by the subsystem or pathway that their identifiers have in BiGG, VMH, KEGG or MetaCyc, so a group may be only a fragment of its pathway.

1. Glutamine synthetase, EC 6.3.1.2
   ATP + L-Glutamate + Ammonium => ADP + L-Glutamine + H+ + Phosphate  (cytosol)
   Genes: WP_026306128.1 or (WP_018160962.1 and WP_018160976.1 and WP_018162425.1 and WP_018162725.1)

2. Glutamate synthase (NADPH), EC 1.4.1.13
   2-Oxoglutarate + L-Glutamine + H+ + NADPH => 2 L-Glutamate + NADP+  (cytosol)
   Genes: WP_018159955.1 and WP_026306273.1

3. Glutamate Decarboxylase, EC 4.1.1.15
   L-Glutamate + H+ => 4-Aminobutanoate + CO2  (cytosol)
   Genes: WP_018161016.1

4. Glutamate dehydrogenase  NAD, EC 1.4.1.4
   L-Glutamate + H2O + NAD+ => 2-Oxoglutarate + H+ + NADH + Ammonium  (cytosol)
   Genes: WP_018161193.1

Genes: WP_026306128.1, WP_018160962.1, WP_018160976.1, WP_018162425.1, WP_018162725.1, WP_018161016.1, WP_018161193.1, WP_018159955.1, WP_026306273.1

Subsystem: Glutamate metabolism